Organism: Pan troglodytes

Receptors in cell-cell communication lists:
1. TLR4: listed by ConnectomeDB2025; inferred from the human pair; PMID 19754671

Ligand: RETN